Phospholipid metabolism in Pseudomonas eucalypticola

Class: Lipid metabolism. Proteins placed by automatic annotation (unreviewed entries).

Member: acyl phosphate:glycerol-3-phosphate acyltransferase (EC 2.3.1.275). Genes: plsY (HWQ56_26240, A0A7D5HA82)
  an acyl phosphate + sn-glycerol 3-phosphate = a 1-acyl-sn-glycero-3-phosphate + phosphate [RHEA:34075]
Member: phosphate acyltransferase (EC 2.3.1.274). Genes: plsX (HWQ56_20680, A0A7D5H297)
  a fatty acyl-[ACP] + phosphate = an acyl phosphate + holo-[ACP] [RHEA:42292]
